Pathway: beta-Alanine metabolism - Pectobacterium araliae
KEGG pathway parl00410
Organism: Pectobacterium araliae (Prokaryotes > Bacteria > Enterobacteria > Pectobacterium)
Projected from a reference pathway through KEGG orthologs, so not all of it need apply to this organism.
Only part of this genome's gene assignments is listed here.
Class: Metabolism > Metabolism of other amino acids

[Reactions]
Propenoyl-CoA <=> 3-Hydroxypropionyl-CoA. 3-Hydroxypropionyl-CoA <=> Propenoyl-CoA + H2O (R03045, EC 4.2.1.17). Catalysed by 3-hydroxyacyl-CoA dehydrogenase / enoyl-CoA hydratase / 3-hydroxybutyryl-CoA epimerase: fadJ (PEC302110_26620); 3-hydroxyacyl-CoA dehydrogenase / enoyl-CoA hydratase / 3-hydroxybutyryl-CoA epimerase / enoyl-CoA isomerase: fadB (PEC302110_37790).
3-Oxopropanoate => Acetyl-CoA. 3-Oxopropanoate + CoA + NAD+ <=> Acetyl-CoA + CO2 + NADH + H+ (R00705, EC 1.2.1.18, 1.2.1.27). Catalysed by malonate-semialdehyde dehydrogenase (acetylating) / methylmalonate-semialdehyde dehydrogenase: PEC302110_12950.
3-Oxopropanoate => Acetyl-CoA. 3-Oxopropanoate + CoA + NADP+ <=> Acetyl-CoA + CO2 + NADPH + H+ (R00706, EC 1.2.1.18). Catalysed by malonate-semialdehyde dehydrogenase (acetylating) / methylmalonate-semialdehyde dehydrogenase: PEC302110_12950.
beta-Alanine => Pantothenate. ATP + (R)-Pantoate + beta-Alanine <=> AMP + Diphosphate + Pantothenate (R02473, EC 6.3.2.1). Catalysed by pantoate--beta-alanine ligase: panC (PEC302110_29130).
L-Aspartate => beta-Alanine. L-Aspartate <=> beta-Alanine + CO2 (R00489, EC 4.1.1.11). Catalysed by aspartate 1-decarboxylase: panD (PEC302110_29140).
4-Aminobutyraldehyde => 4-Aminobutanoate. 4-Aminobutyraldehyde + NAD+ + H2O <=> 4-Aminobutanoate + NADH + H+ (R02549, EC 1.2.1.19). Catalysed by aminobutyraldehyde dehydrogenase: patD (PEC302110_13870).
